GMP biosynthesis in Hyphomonas atlantica

Class: Purine metabolism. Proteins placed by automatic annotation (unreviewed entries).

Sub-pathway: GMP from XMP (L-Gln route)
Step 1 of 1: GMP synthase (glutamine-hydrolyzing) (EC 6.3.5.2). Genes: guaA (HY36_07355, A0A059DXR7)
  XMP + L-glutamine + ATP + H2O = GMP + L-glutamate + AMP + diphosphate + 2 H(+) [RHEA:11680]
